Chlorocyclohexane and chlorobenzene degradation in unclassified Christensenellaceae-Catabacteriaceae (metagenomic species pangenome msp_0298)
Subsystem of Gut microbiome atlas model msp_0298, a genome-scale metabolic model of unclassified Christensenellaceae-Catabacteriaceae (metagenomic species pangenome msp_0298). It holds 6 reactions.
The model file names no subsystems; reactions are grouped by the subsystem or pathway that their identifiers have in BiGG, VMH, KEGG or MetaCyc, so a group may be only a fragment of its pathway.

reaction | equation | compartment | EC | gene rule | PMID
Chloroacetic acid halidohydrolase | H2O + Chloroacetic acid <=> H+ + Cl- + Glycolate | cytosol | 3.8.1.2, 3.8.1.3 | - | -
1,3,4,6-Tetrachloro-1,4-cyclohexadiene chlorohydrolase | H2O + 1,3,4,6-Tetrachloro-1,4-cyclohexadiene <=> H+ + Cl- + 2,4,5-Trichloro-2,5-cyclohexadiene-1-ol | cytosol | 3.8.1.5 | - | -
rxn03671 | H2O + 2,4,5-Trichloro-2,5-cyclohexadiene-1-ol <=> H+ + Cl- + 2,5-Dichloro-2,5-cyclohexadiene-1,4-diol | cytosol | 3.8.1.5 | - | -
beta-hexachlorocyclohexane halidohydrolase | H2O + beta-BHC <=> H+ + Cl- + beta-2,3,4,5,6-Pentachlorocyclohexanol | cytosol | 3.8.1.5 | - | -
beta-2,3,4,5,6-Pentachlorocyclohexanol halidohydrolase | H2O + beta-2,3,4,5,6-Pentachlorocyclohexanol <=> H+ + Cl- + beta-2,3,5,6-Tetrachloro-1,4-cyclohexanediol | cytosol | 3.8.1.5 | - | -
2,5-dichloro-2,5-cyclohexadiene-1,4-diol:NAD+ oxidoreductase | NAD + 2,5-Dichloro-2,5-cyclohexadiene-1,4-diol => NADH + H+ + 2,5-Dichlorohydroquinone | cytosol | 1.3.1.- | - | -